Organism: Trichoderma asperellum CBS 433.97. Proteins placed by automatic annotation (unreviewed entries).

Sub-pathway: (S)-malate from isocitrate
Step 2 of 2: malate synthase (EC 2.3.3.9). Genes: M441DRAFT_132204 (A0A2T3ZGS1)
  glyoxylate + acetyl-CoA + H2O = (S)-malate + CoA + H(+) [RHEA:18181]

Pathway: glyoxylate cycle (carbohydrate metabolism) in Trichoderma asperellum CBS 433.97.
